EMBL GEMs Actinophytocola xanthii 11 183: Pentose and glucuronate interconversions
Organism: Actinophytocola xanthii 11 183
4 reactions and 3 genes.
The model file names no subsystems; reactions are grouped by the subsystem or pathway that their identifiers have in BiGG, VMH, KEGG or MetaCyc, so a group may be only a fragment of its pathway.

- 2 H2O + Alpha-L-Arabinan (3 subunits) => 3 L-Arabinose in the extracellular space. Alpha-N-arabinofuranosidase, encoded by WP_075125816.1.
- H+ [extracellular space] + Ribitol [extracellular space] => H+ [cytosol] + Ribitol [cytosol]. Ribitol transport in via proton symporter, no gene assigned.
- NAD+ + Ribitol <=> H+ + NADH + D-Ribulose in the cytosol. Ribitol dehydrogenase (EC 1.1.1.56), encoded by WP_075128805.1.
- ATP + D-Ribulose => ADP + H+ + D-Ribulose 5-phosphate in the cytosol. RBK Dr (EC 2.7.1.16, 2.7.1.47), encoded by WP_075125012.1.

Genes: WP_075125816.1, WP_075125012.1, WP_075128805.1